C5-Branched dibasic acid metabolism - Sedimentisphaera cyanobacteriorum L21-RPul-D3
KEGG pathway pbu00660
Organism: Sedimentisphaera cyanobacteriorum L21-RPul-D3 (Prokaryotes > Bacteria > Planctomycetota > Sedimentisphaera)
Projected from a reference pathway through KEGG orthologs, so not all of it need apply to this organism.
Class: Metabolism > Carbohydrate metabolism

Isoleucine biosynthesis, pyruvate => 2-oxobutanoate (module M00535, partly present)
1. Pyruvate => (R)-2-Methylmalate. Reaction R07399. No gene is listed for this step.
2. (R)-2-Methylmalate <=> 2-Methylmaleate. (R)-2-Methylmalate <=> 2-Methylmaleate + H2O (R03896, EC 4.2.1.35). Catalysed by 3-isopropylmalate/(R)-2-methylmalate dehydratase large subunit: dmdA (L21SP3_00485); 3-isopropylmalate/(R)-2-methylmalate dehydratase small subunit: dmdB (L21SP3_01753).
3. 2-Methylmaleate <=> D-erythro-3-Methylmalate. 2-Methylmaleate + H2O <=> D-erythro-3-Methylmalate (R03898, EC 4.2.1.35). Catalysed by 3-isopropylmalate/(R)-2-methylmalate dehydratase large subunit: dmdA; 3-isopropylmalate/(R)-2-methylmalate dehydratase small subunit: dmdB.
4. D-erythro-3-Methylmalate <=> 2-Oxobutanoate. 2-Oxobutanoate + CO2 + NADH + H+ <=> D-erythro-3-Methylmalate + NAD+ (R00994, EC 1.1.1.85). Catalysed by 3-isopropylmalate dehydrogenase: leuB (L21SP3_00051).

Further reactions
  Pyruvate => (S)-2-Acetolactate. (S)-2-Acetolactate + CO2 <=> 2 Pyruvate (R00226, EC 2.2.1.6). Catalysed by acetolactate synthase I/II/III large subunit: ilvB (L21SP3_01114); acetolactate synthase I/III small subunit: ilvH (L21SP3_01113).
